DTTP biosynthesis in Blautia obeum

Class: Pyrimidine metabolism. Proteins placed by automatic annotation (unreviewed entries).

Member: thymidylate synthase (EC 2.1.1.45). Genes: thyA1 (ROSSTS7063_01299, A0A174HAI1)
  dUMP + (6R)-5,10-methylene-5,6,7,8-tetrahydrofolate = 7,8-dihydrofolate + dTMP [RHEA:12104]
